# Glycosphingolipid biosynthesis - globo and isoglobo series - Apis mellifera (honey bee)
KEGG pathway ame00603
Organism: Apis mellifera (honey bee) (Eukaryotes > Animals > Insects > Hymenoptera)
The steps and any description are KEGG's general ones. This genome's genes are matched to them by orthology.
Class: Metabolism > Glycan biosynthesis and metabolism

Reactions
  Lactosylceramide => Globotriaosylceramide. UDP-D-galactose + Lactosylceramide <=> UDP + Globotriaosylceramide (R05960, EC 2.4.1.228). Catalysed by lactosylceramide 4-alpha-galactosyltransferase: 727510, 107965795.
  Globoside => Globotriaosylceramide. H2O + Globoside <=> N-Acetyl-D-galactosamine + Globotriaosylceramide (R05963, EC 3.2.1.52). Catalysed by hexosaminidase: 726818, Hexo1 (725178).
  Galactosylgloboside => Globo-H. GDP-L-fucose + Galactosylgloboside <=> GDP + Globo-H (R05968, EC 2.4.1.69). Catalysed by galactoside 2-L-fucosyltransferase 1/2: 726095.
  Forssman antigen => Globoside. H2O + Forssman antigen <=> N-Acetyl-D-galactosamine + Globoside (R05966, EC 3.2.1.49). Catalysed by alpha-N-acetylgalactosaminidase: 725899.
  Globoside => IV4-alpha-Gal-Gb4Cer. UDP-D-galactose + Globoside <=> UDP + IV4-alpha-Gal-Gb4Cer (R11376, EC 2.4.1.228). Catalysed by lactosylceramide 4-alpha-galactosyltransferase: 727510, 107965795.
  NORint => NOR2 antigen. UDP-D-galactose + NORint <=> UDP + NOR2 antigen (R11377, EC 2.4.1.228). Catalysed by lactosylceramide 4-alpha-galactosyltransferase: 727510, 107965795.
